Organism: Petunia axillaris
Source: MapMan bin assignment (PLAZA 5.0)

Genes assigned to this bin (1):
- Peaxi162Scf00171g01030

MapMan bin: Nucleotide metabolism > pyrimidines > catabolism > dihydropyrimidine dehydrogenase (PYD1)
Identifier: 6.2.4.3
Parent bin: Nucleotide metabolism > pyrimidines > catabolism
